# Photosynthesis > photophosphorylation > photosystem II > assembly > protein-folding catalyst (FKBP20-2)

Organism: Spirodela polyrhiza
Source: MapMan bin assignment (PLAZA 5.0)

Genes assigned to this bin (1):
- Spipo1G0106200

Identifier: 1.1.1.3.26
Parent bin: Photosynthesis > photophosphorylation > photosystem II > assembly
